One subsystem of EMBL GEMs Nocardia arthritidis NBRC 100137, a genome-scale metabolic model of Nocardia arthritidis NBRC 100137: 83 reactions and 79 genes.
The model file names no subsystems; reactions are grouped by the subsystem or pathway that their identifiers have in BiGG, VMH, KEGG or MetaCyc, so a group may be only a fragment of its pathway.

1. 2-dehydro-D-gluconate reductase (NADH)
   H+ + NADH + 2-Dehydro-D-gluconate → D-Gluconate + NAD+  (cytosol)
   Genes: WP_084466632.1

2. 5-dehydro-D-gluconate reductase, EC 1.1.1.69
   5-Dehydro-D-gluconate + H+ + NADPH ⇌ D-Gluconate + NADP+  (cytosol)
   Genes: WP_063049409.1

3. Gluconokinase, EC 2.7.1.12
   ATP + D-Gluconate → 6-Phospho-D-gluconate + ADP + H+  (cytosol)
   Genes: WP_063052726.1

4. 2-dehydro-D-gluconate reductase (NADPH), EC 1.1.1.215
   H+ + NADPH + 2-Dehydro-D-gluconate → D-Gluconate + NADP+  (cytosol)
   Genes: WP_084466632.1

5. 2hh24dd hydratase
   H2O + 2-Hydroxyhepta-2-4-dienedioate → 2,4-Dihydroxyhept-2-enedioate  (cytosol)
   Genes: WP_063049356.1

6. 2,4-dihydroxyhept-2-ene-1,7-dioic acid aldolase, EC 4.1.2.52
   2,4-Dihydroxyhept-2-enedioate → Pyruvate + Succinic semialdehyde  (cytosol)

7. 3-hydroxycinnamate hydroxylase, EC 1.14.13.127
   3-hydroxycinnamic acid + H+ + NADH + O2 → 2,3-dihydroxicinnamic acid + H2O + NAD+  (cytosol)
   Genes: WP_084466809.1

8. 2,3-dihydroxycinnamate 1,2-dioxygenase, EC 1.13.11.16
   2,3-dihydroxicinnamic acid + O2 → H+ + 2-hydroxy-6-ketononatrienedioate  (cytosol)
   Genes: WP_063050371.1

9. 2-hydroxy-6-ketononotrienedioate hydrolase, EC 3.7.1.14
   H2O + 2-hydroxy-6-ketononatrienedioate → Fumarate + H+ + 2-Oxopent-4-enoate  (cytosol)
   Genes: WP_063049347.1

10. 2-oxopent-4-enoate hydratase, EC 4.2.1.80
   H2O + 2-Oxopent-4-enoate → 4-Hydroxy-2-oxopentanoate  (cytosol)
   Genes: WP_063049014.1 or WP_063049356.1 or WP_084466785.1

11. 4-hydroxy-2-oxopentanoate aldolase, EC 4.1.3.39
   4-Hydroxy-2-oxopentanoate → Acetaldehyde + Pyruvate  (cytosol)
   Genes: WP_063048998.1 or WP_063049354.1

12. Aldehyde dehydrogenase (acetaldehyde, NAD), EC 1.2.1.5
   Acetaldehyde + H2O + NAD+ → Acetate + 2 H+ + NADH  (cytosol)
   Genes: WP_063051722.1 or WP_063052002.1 or WP_063052668.1 or WP_084467129.1 or (WP_063050917.1 and WP_063051722.1)

13. Aldehyde dehydrogenase (acetaldehyde, NADP), EC 1.2.1.5
   Acetaldehyde + H2O + NADP+ → Acetate + 2 H+ + NADPH  (cytosol)
   Genes: WP_063052668.1

14. 3-(3-hydroxy-phenyl)propionate hydroxylase, EC 1.14.13.127
   3-(3-hydroxy-phenyl)propionate + H+ + NADH + O2 → 3-(2,3-Dihydroxyphenyl)propanoate + H2O + NAD+  (cytosol)
   Genes: WP_084466809.1

15. 2,3-dihydroxypheylpropionate 1,2-dioxygenase, EC 1.13.11.16
   3-(2,3-Dihydroxyphenyl)propanoate + O2 → H+ + 2-Hydroxy-6-oxonona-2,4-diene-1,9-dioate  (cytosol)
   Genes: WP_063050371.1

16. 2-hydroxy-6-ketonona-2,4-dienedioic acid hydrolase, EC 3.7.1.14
   H2O + 2-Hydroxy-6-oxonona-2,4-diene-1,9-dioate → H+ + 2-Oxopent-4-enoate + Succinate  (cytosol)
   Genes: WP_063049347.1

17. N-Acetylneuraminate lyase, EC 4.1.3.3
   N-Acetylneuraminate → N-Acetyl-D-mannosamine + Pyruvate  (cytosol)

18. N-acetyl-D-mannosamine kinase, EC 2.7.1.60
   N-Acetyl-D-mannosamine + ATP → N-Acetyl-D-mannosamine 6-phosphate + ADP + H+  (cytosol)

19. N-acetylmannosamine 6-phosphate epimerase, EC 5.1.3.9
   N-Acetyl-D-mannosamine 6-phosphate ⇌ N-Acetyl-D-glucosamine 6-phosphate  (cytosol)

20. N-acetylglucosamine-6-phosphate deacetylase, EC 3.5.1.25
   N-Acetyl-D-glucosamine 6-phosphate + H2O → Acetate + D-Glucosamine 6-phosphate  (cytosol)
   Genes: WP_063049497.1

21. Glucosamine-6-phosphate deaminase, EC 3.5.99.6
   D-Glucosamine 6-phosphate + H2O → D-Fructose 6-phosphate + Ammonium  (cytosol)
   Genes: WP_063052695.1

22. Mannose-6-phosphate isomerase, EC 5.3.1.8
   D-Mannose 6-phosphate ⇌ D-Fructose 6-phosphate  (cytosol)
   Genes: WP_063050753.1 or WP_063053905.1

23. Alcohol dehydrogenase (methanol), EC 1.1.1.244
   Methanol + NAD+ ⇌ Formaldehyde + H+ + NADH  (cytosol)
   Genes: WP_063052865.1

24. Alcohol dehydrogenase (glycerol), EC 1.1.1.72
   D-Glyceraldehyde + H+ + NADH ⇌ Glycerol + NAD+  (cytosol)
   Genes: WP_063049103.1

25. Glycerol dehydrogenase, EC 1.1.1.6
   Glycerol + NAD+ → Dihydroxyacetone + H+ + NADH  (cytosol)
   Genes: WP_063052564.1

26. Glycerol kinase, EC 2.7.1.30
   ATP + Glycerol → ADP + Glycerol 3-phosphate + H+  (cytosol)
   Genes: WP_063051403.1 or WP_063051482.1

27. Aldehyde dehydrogenase (phenylacetaldehyde, NAD), EC 1.2.1.5
   H2O + NAD+ + Phenylacetaldehyde ⇌ 2 H+ + NADH + Phenylacetic acid  (cytosol)
   Genes: WP_063048643.1 or WP_084467159.1

28. Aldehyde dehydrogenase (propanal, NADP)
   H2O + NADP+ + Propanal → 2 H+ + NADPH + Propionate (n-C3:0)  (cytosol)
   Genes: WP_063052668.1

29. Acetate-CoA ligase (ADP-forming), EC 6.2.1.13
   ATP + CoA + Propionate (n-C3:0) → ADP + Phosphate + Propanoyl-CoA  (cytosol)
   Genes: WP_063052461.1

30. Aldehyde dehydrogenase (butanal, NAD)
   Butanal + H2O + NAD+ → Butyrate (n-C4:0) + 2 H+ + NADH  (cytosol)
   Genes: WP_063052002.1

31. Arginine deiminase, EC 3.5.3.6
   L-Arginine + H2O → L-Citrulline + Ammonium  (cytosol)
   Genes: WP_063052600.1 or WP_063052817.1

32. 6-phospho-beta-glucosidase
   H2O + 6pgg c → D-Glucose 6-phosphate + D-Glucose  (cytosol)
   Genes: WP_063052972.1

33. Phosphoglucomutase, EC 5.4.2.5
   D-Glucose 1-phosphate ⇌ D-Glucose 6-phosphate  (cytosol)
   Genes: WP_063048673.1

34. Alpha,alpha-trehalose-phosphate synthase (UDP-forming), EC 2.4.1.15
   D-Glucose 6-phosphate + UDPglucose → H+ + Alpha,alpha'-Trehalose 6-phosphate + UDP  (cytosol)
   Genes: WP_063049443.1

35. Trehalose-6-phosphate hydrolase, EC 3.2.1.93
   H2O + Alpha,alpha'-Trehalose 6-phosphate → D-Glucose 6-phosphate + D-Glucose  (cytosol)
   Genes: WP_063051467.1

36. Trehalose-phosphatase, EC 3.1.3.12
   H2O + Alpha,alpha'-Trehalose 6-phosphate → Phosphate + Trehalose  (cytosol)
   Genes: WP_063049370.1 or (WP_063049370.1 and WP_084467206.1)

37. Alpha,alpha-trehalase, EC 3.2.1.28
   H2O + Trehalose → 2 D-Glucose  (cytosol)

38. 3,5-cyclic-nucleotide phosphodiesterase
   H2O + Cyclic diguanosine monophosphate → H+ + 5-Phosphoguanylyl(3->5)guanosine  (cytosol)
   Genes: WP_063048410.1 or WP_063049860.1 or WP_063051187.1 or WP_063052182.1 or WP_063052636.1 or WP_084467171.1

39. Deoxyribokinase, EC 2.7.1.15
   ATP + Deoxyribose → 2-Deoxy-D-ribose 5-phosphate + ADP + H+  (cytosol)
   Genes: WP_084467065.1

40. Deoxyribose-phosphate aldolase, EC 4.1.2.4
   2-Deoxy-D-ribose 5-phosphate → Acetaldehyde + Glyceraldehyde 3-phosphate  (cytosol)
   Genes: WP_063051668.1

41. D(-)-tartrate dehydratase, EC 4.2.1.81
   D-tartrate → H2O + Oxaloacetate  (cytosol)
   Genes: WP_063051910.1

42. L-fucose isomerase, EC 5.3.1.3
   L-Fucose ⇌ L-fuculose  (cytosol)
   Genes: WP_063053305.1

43. L-fuculokinase, EC 2.7.1.51
   ATP + L-fuculose → ADP + L-Fuculose 1-phosphate + H+  (cytosol)

44. L-fuculose 1-phosphate aldolase, EC 4.1.2.17
   L-Fuculose 1-phosphate ⇌ Dihydroxyacetone phosphate + L-Lactaldehyde  (cytosol)

45. Lactaldehyde dehydrogenase, EC 1.2.1.22
   H2O + L-Lactaldehyde + NAD+ → 2 H+ + L-Lactate + NADH  (cytosol)
   Genes: WP_063052002.1 or WP_063052668.1

46. Formyl-CoA Transferase, EC 2.8.3.16
   Formyl-CoA + Oxalate ⇌ Formate + Oxalyl-CoA  (cytosol)
   Genes: WP_063052375.1

47. Fructose-1-phosphate kinase, EC 2.7.1.56
   ATP + D-Fructose 1-phosphate → ADP + D-Fructose 1,6-bisphosphate + H+  (cytosol)
   Genes: WP_063051309.1

48. Galactokinase, EC 2.7.1.6
   ATP + D-Galactose ⇌ ADP + Alpha-D-Galactose 1-phosphate + H+  (cytosol)
   Genes: WP_084466461.1

49. UDPglucose--hexose-1-phosphate uridylyltransferase, EC 2.7.7.12
   Alpha-D-Galactose 1-phosphate + UDPglucose ⇌ D-Glucose 1-phosphate + UDPgalactose  (cytosol)

50. UDPglucose 4-epimerase, EC 5.1.3.2
   UDPglucose ⇌ UDPgalactose  (cytosol)
   Genes: WP_063048397.1 or WP_063049884.1 or WP_063049889.1 or WP_063050161.1 or WP_063051873.1 or WP_084466904.1 or WP_084467161.1

51. Glucuronate isomerase (D-glucuronate), EC 5.3.1.12
   D-Glucuronate ⇌ D-Fructuronate  (cytosol)

52. Mannonate oxidoreductase, EC 1.1.1.57
   D-Mannonate + NAD+ ⇌ D-Fructuronate + H+ + NADH  (cytosol)
   Genes: WP_063053694.1

53. Hydroxypyruvate reductase (NADH), EC 1.1.1.81
   H+ + Hydroxypyruvate + NADH → (R)-Glycerate + NAD+  (cytosol)
   Genes: WP_084466632.1

54. Hydroxypyruvate reductase (NADPH), EC 1.1.1.81
   H+ + Hydroxypyruvate + NADPH → (R)-Glycerate + NADP+  (cytosol)
   Genes: WP_084466632.1

55. B-galactosidase, EC 3.2.1.23
   H2O + Lactose → D-Galactose + D-Glucose  (periplasm)

56. Malate decarboxylating oxidoreductase (decarboxylating), EC 1.1.1.83
   D-Malate + NAD+ → CO2 + NADH + Pyruvate  (cytosol)
   Genes: WP_063053419.1

57. Maltodextrin glucosidase (maltoheptaose), EC 3.2.1.20
   H2O + Maltoheptaose → D-Glucose + Maltohexaose  (cytosol)
   Genes: WP_063051467.1

58. Maltodextrin glucosidase (maltohexaose), EC 3.2.1.20
   H2O + Maltohexaose → D-Glucose + Maltopentaose  (cytosol)
   Genes: WP_063051467.1

59. Maltodextrin glucosidase (maltopentaose), EC 3.2.1.74
   H2O + Maltopentaose → D-Glucose + Maltotetraose  (cytosol)
   Genes: WP_063051467.1

60. Maltodextrin glucosidase (maltotetraose)
   H2O + Maltotetraose → D-Glucose + Maltotriose  (cytosol)
   Genes: WP_063051467.1

61. Maltodextrin glucosidase (maltotriose), EC 3.2.1.20
   H2O + Maltotriose → D-Glucose + Maltose  (cytosol)
   Genes: WP_063051467.1

62. Methylmalonyl-CoA mutase
   Succinyl-CoA → (S)-Methylmalonyl-CoA  (cytosol)
   Genes: WP_063051764.1

63. Methylmalonyl-CoA epimerase, EC 5.1.99.1
   (R)-Methylmalonyl-CoA ⇌ (S)-Methylmalonyl-CoA  (cytosol)
   Genes: WP_063049616.1 or WP_063051472.1

64. Methylmalonyl-CoA mutase, EC 5.4.99.2
   Succinyl-CoA → (R)-Methylmalonyl-CoA  (cytosol)
   Genes: WP_063051764.1 or (WP_063050989.1 and WP_063050990.1)

65. D-mannonate hydrolyase, EC 4.2.1.8
   D-Mannonate → 2-Dehydro-3-deoxy-D-gluconate + H2O  (cytosol)

66. Ring 1,2-phenylacetyl-CoA epoxidase (NADPH)
   H+ + NADPH + O2 + Phenylacetyl-CoA → H2O + NADP+ + Ring 1,2-epoxyphenylacetyl-CoA  (cytosol)

67. Ring 1,2-epoxyphenylacetyl-CoA isomerase (oxepin-CoA forming)
   Ring 1,2-epoxyphenylacetyl-CoA ⇌ 2-oxepin-2(3H)-ylideneacetyl-CoA  (cytosol)
   Genes: WP_063052488.1 or WP_063053443.1

68. Oxepin-CoA hydrolase/ 3-oxo-5,6-dehydrosuberyl-CoA semialdehyde dehydrogenase (NADP+)
   2-oxepin-2(3H)-ylideneacetyl-CoA + 2 H2O + NADP+ → 3-oxo-5,6-dehydrosuberyl-CoA + 2 H+ + NADPH  (cytosol)
   Genes: WP_063052857.1

69. 3-oxo-5,6-dehydrosuberyl-CoA thiolase, EC 2.3.1.223
   3-oxo-5,6-dehydrosuberyl-CoA + CoA → 2,3-dehydroadipyl-CoA + Acetyl-CoA  (cytosol)
   Genes: (WP_063052488.1 and WP_063053981.1) or (WP_063053443.1 and WP_063053981.1)

70. 2,3-dehydroadipyl-CoA hydratase, EC 4.2.1.17
   2,3-dehydroadipyl-CoA + H2O ⇌ (3S)-3-Hydroxyadipyl-CoA  (cytosol)
   Genes: WP_063049299.1 or WP_063052488.1 or WP_063052770.1

71. 3-hydroxyadipyl-CoA dehydrogenase (NAD+), EC 1.1.1.35
   (3S)-3-Hydroxyadipyl-CoA + NAD+ ⇌ H+ + NADH + 3-Oxoadipyl-CoA  (cytosol)

72. Phosphoglycolate phosphatase, EC 3.1.3.18
   2-Phosphoglycolate + H2O → Glycolate + Phosphate  (cytosol)
   Genes: WP_084466867.1

73. Glycolate oxidase
   Glycolate + Ubiquinone-8 → Glyoxylate + Ubiquinol-8  (cytosol)
   Genes: WP_063051741.1

74. Glycolate oxidase
   Glycolate + Menaquinone 8 → Glyoxylate + Menaquinol 8  (cytosol)
   Genes: WP_063051741.1

75. Glycolate oxidase
   2-Demethylmenaquinone 8 + Glycolate → 2-Demethylmenaquinol 8 + Glyoxylate  (cytosol)
   Genes: WP_063051741.1

76. Phosphomannomutase, EC 5.4.2.8
   D-Mannose 1-phosphate ⇌ D-Mannose 6-phosphate  (cytosol)
   Genes: WP_063051495.1 or WP_063051578.1 or WP_063053293.1

77. Mannose 6-phosphate phosphatase
   H2O + D-Mannose 6-phosphate → D-Mannose + Phosphate  (cytosol)
   Genes: WP_084467191.1

78. Hexokinase (D-mannose:ATP), EC 2.7.1.7
   ATP + D-Mannose → ADP + H+ + D-Mannose 6-phosphate  (cytosol)

79. Ribokinase, EC 2.7.1.15
   ATP + D-Ribose → ADP + H+ + Alpha-D-Ribose 5-phosphate  (cytosol)
   Genes: WP_063052507.1 or WP_084467065.1

80. Taurine dioxygenase, EC 1.14.11.17
   2-Oxoglutarate + O2 + Taurine → Aminoacetaldehyde + CO2 + H+ + Sulfite + Succinate  (cytosol)
   Genes: WP_063049924.1 or WP_063052376.1

81. 3-methyl-2-oxopentanoate dehydrogenase (ferredoxin)
   (S)-3-Methyl-2-oxopentanoate + CoA + Ferredoxin (oxidized form 4:2) ⇌ CO2 + H+ + 2-Methylbutanoyl-CoA + Ferredoxin (reduced form 4:2)  (cytosol)

82. Xylose isomerase, EC 5.3.1.5
   D-Xylose ⇌ D-Xylulose  (cytosol)

83. Xylulokinase, EC 2.7.1.17
   ATP + D-Xylulose → ADP + H+ + D-Xylulose 5-phosphate  (cytosol)
   Genes: WP_063053309.1

Genes: WP_084466632.1, WP_063049356.1, WP_084466809.1, WP_063049409.1, WP_063052461.1, WP_063049497.1, WP_063052865.1, WP_063049103.1, WP_063048643.1, WP_084467159.1, WP_063051722.1, WP_063052002.1, WP_063052668.1, WP_084467129.1, WP_063050917.1, WP_063052600.1, WP_063052817.1, WP_063052972.1, WP_063048410.1, WP_063049860.1, WP_063051187.1, WP_063052182.1, WP_063052636.1, WP_084467171.1, WP_063049299.1, WP_063052488.1, WP_063052770.1, WP_063050371.1, WP_084467065.1, WP_063051668.1, WP_063051910.1, WP_063053305.1, WP_063052375.1, WP_063051309.1, WP_063052695.1, WP_084466461.1, WP_063052564.1, WP_063051741.1, WP_063051403.1, WP_063051482.1, WP_063052726.1, WP_063049347.1, WP_063048998.1, WP_063049354.1, WP_063053419.1, WP_063050753.1, WP_063053905.1, WP_063053694.1, WP_063051467.1, WP_063049616.1, WP_063051472.1, WP_063051764.1, WP_063050989.1, WP_063050990.1, WP_084467191.1, WP_063049014.1, WP_084466785.1, WP_063052857.1, WP_063053981.1, WP_063053443.1, WP_084466867.1, WP_063048673.1, WP_063051495.1, WP_063051578.1, WP_063053293.1, WP_063052507.1, WP_063049924.1, WP_063052376.1, WP_063049370.1, WP_084467206.1, WP_063049443.1, WP_063048397.1, WP_063049884.1, WP_063049889.1, WP_063050161.1, WP_063051873.1, WP_084466904.1, WP_084467161.1, WP_063053309.1

Subsystem: Alternate Carbon Metabolism